Organism: Microlunatus kandeliicorticis. Proteins placed by automatic annotation (unreviewed entries).

Member: coproporphyrinogen III oxidase (coproporphyrin-forming) (EC 1.3.3.15). Genes: FHX74_002515 (A0A7W3ITB9)
  coproporphyrinogen III + 3 O2 = coproporphyrin III + 3 H2O2 [RHEA:43436]
Member: coproporphyrin ferrochelatase (EC 4.99.1.9). Genes: cpfC (FHX74_003970, A0A7W3P7V1)
  Fe-coproporphyrin III + 2 H(+) = coproporphyrin III + Fe(2+) [RHEA:49572]

Pathway: protoheme biosynthesis (porphyrin-containing compound metabolism) in Microlunatus kandeliicorticis.
